Lysosome - Actinomyces weissii
KEGG pathway awe04142
Organism: Actinomyces weissii (Prokaryotes > Bacteria > Actinomycetota > Actinomyces)
The steps and any description are KEGG's general ones. This genome's genes are matched to them by orthology.
Class: Cellular Processes > Transport and catabolism

[Genes]
- JG540_01310: family 20 glycosylhydrolase [K12373; EC 3.2.1.52]
- JG540_04015: family 20 glycosylhydrolase [K12373; EC 3.2.1.52]
- JG540_09680: family 20 glycosylhydrolase [K12373; EC 3.2.1.52]
- JG540_01295: exo-alpha-sialidase [K01186; EC 3.2.1.18]
- JG540_02880: exo-alpha-sialidase [K01186; EC 3.2.1.18]
